Pathway: Pentose phosphate pathway - Staphylococcus lutrae
KEGG pathway slz00030
Organism: Staphylococcus lutrae (Prokaryotes > Bacteria > Bacilli > Staphylococcus)
Projected from a reference pathway through KEGG orthologs, so not all of it need apply to this organism.
Class: Metabolism > Carbohydrate metabolism

[Pentose phosphate pathway (Pentose phosphate cycle) (module M00004, complete in this genome)]
1. beta-D-Glucose 6-phosphate => D-Glucono-1,5-lactone 6-phosphate. beta-D-Glucose 6-phosphate + NADP+ <=> D-Glucono-1,5-lactone 6-phosphate + NADPH + H+ (R02736, EC 1.1.1.363, 1.1.1.49). Catalysed by glucose-6-phosphate 1-dehydrogenase: B5P37_11565. Alternatively: beta-D-Glucose 6-phosphate + NAD+ <=> D-Glucono-1,5-lactone 6-phosphate + NADH + H+ (R10907, EC 1.1.1.363). Catalysed by glucose-6-phosphate 1-dehydrogenase: B5P37_11565.
2. D-Glucono-1,5-lactone 6-phosphate => 6-Phospho-D-gluconate. D-Glucono-1,5-lactone 6-phosphate + H2O <=> 6-Phospho-D-gluconate (R02035, EC 3.1.1.31). Catalysed by 6-phosphogluconolactonase: B5P37_02060.
3. 6-Phospho-D-gluconate => D-Ribulose 5-phosphate. 6-Phospho-D-gluconate + NADP+ <=> D-Ribulose 5-phosphate + CO2 + NADPH + H+ (R01528, EC 1.1.1.44). Catalysed by 6-phosphogluconate dehydrogenase: B5P37_11575. Alternatively: 6-Phospho-D-gluconate + NAD+ <=> D-Ribulose 5-phosphate + CO2 + NADH + H+ (R10221, EC 1.1.1.343). Catalysed by 6-phosphogluconate dehydrogenase: B5P37_11575.
4. D-Ribulose 5-phosphate <=> D-Xylulose 5-phosphate (R01529, EC 5.1.3.1). Catalysed by ribulose-phosphate 3-epimerase: B5P37_10240.
5. From the product of step 3: D-Ribulose 5-phosphate <=> D-Ribose 5-phosphate. D-Ribose 5-phosphate <=> D-Ribulose 5-phosphate (R01056, EC 5.3.1.6). Catalysed by ribose 5-phosphate isomerase A: B5P37_03770.
6. D-Ribose 5-phosphate + D-Xylulose 5-phosphate <=> Sedoheptulose 7-phosphate + D-Glyceraldehyde 3-phosphate. Sedoheptulose 7-phosphate + D-Glyceraldehyde 3-phosphate <=> D-Ribose 5-phosphate + D-Xylulose 5-phosphate (R01641, EC 2.2.1.1). Catalysed by transketolase: B5P37_10915.
7. Sedoheptulose 7-phosphate + D-Glyceraldehyde 3-phosphate <=> D-Erythrose 4-phosphate + D-Fructose 6-phosphate (R08575, EC 2.2.1.2). Catalysed by transaldolase: B5P37_01170.
8. D-Erythrose 4-phosphate + D-Xylulose 5-phosphate <=> D-Fructose 6-phosphate + D-Glyceraldehyde 3-phosphate. D-Fructose 6-phosphate + D-Glyceraldehyde 3-phosphate <=> D-Erythrose 4-phosphate + D-Xylulose 5-phosphate (R01067, EC 2.2.1.1). Catalysed by transketolase: B5P37_10915.
9. D-Fructose 6-phosphate <=> alpha-D-Glucose 6-phosphate. alpha-D-Glucose 6-phosphate <=> D-Fructose 6-phosphate (R13199, EC 5.3.1.9). Catalysed by glucose-6-phosphate isomerase: B5P37_08800.
10. alpha-D-Glucose 6-phosphate <=> beta-D-Glucose 6-phosphate (R02739, EC 5.3.1.9). Catalysed by glucose-6-phosphate isomerase: B5P37_08800.

[Formaldehyde assimilation, ribulose monophosphate pathway (module M00345, partly present)]
1. D-Ribulose 5-phosphate + Formaldehyde <=> D-arabino-Hex-3-ulose 6-phosphate. Reaction R05338. No gene is listed for this step.
2. D-arabino-Hex-3-ulose 6-phosphate <=> D-Fructose 6-phosphate. Reaction R05339. No gene is listed for this step.
3. D-Fructose 6-phosphate => D-Fructose 1,6-bisphosphate. ATP + D-Fructose 6-phosphate <=> ADP + D-Fructose 1,6-bisphosphate (R00756, EC 2.7.1.11). Catalysed by 6-phosphofructokinase 1: B5P37_00770.
4. D-Fructose 1,6-bisphosphate <=> D-Glyceraldehyde 3-phosphate. D-Fructose 1,6-bisphosphate <=> Glycerone phosphate + D-Glyceraldehyde 3-phosphate (R01068, EC 4.1.2.13). Catalysed by fructose-bisphosphate aldolase, class I: B5P37_04995; fructose-bisphosphate aldolase, class II: B5P37_02635.

[Further reactions]
  D-Ribose 5-phosphate <=> 5-Phospho-alpha-D-ribose 1-diphosphate. ATP + D-Ribose 5-phosphate <=> AMP + 5-Phospho-alpha-D-ribose 1-diphosphate (R01049, EC 2.7.6.1). Catalysed by ribose-phosphate pyrophosphokinase: B5P37_06800.
  D-Fructose 1,6-bisphosphate => D-Fructose 6-phosphate. D-Fructose 1,6-bisphosphate + H2O <=> D-Fructose 6-phosphate + Orthophosphate (R00762, EC 3.1.3.11). Catalysed by fructose-1,6-bisphosphatase III: B5P37_04260.
  alpha-D-Glucose 6-phosphate <=> beta-D-Fructose 6-phosphate (R02740, EC 5.3.1.9). Catalysed by glucose-6-phosphate isomerase: B5P37_08800.
  D-Ribose <=> D-Ribose 5-phosphate. ATP + D-Ribose <=> ADP + D-Ribose 5-phosphate (R01051, EC 2.7.1.15). Catalysed by ribokinase: B5P37_05100.
  alpha-D-Ribose 1-phosphate <=> D-Ribose 5-phosphate (R01057, EC 5.4.2.2, 5.4.2.7). Catalysed by phosphoglucomutase: B5P37_09290; phosphopentomutase: B5P37_04735.
  2-Deoxy-D-ribose 1-phosphate <=> 2-Deoxy-D-ribose 5-phosphate (R02749, EC 5.4.2.7). Catalysed by phosphopentomutase: B5P37_04735.
  2-Deoxy-D-ribose 5-phosphate <=> D-Glyceraldehyde 3-phosphate. 2-Deoxy-D-ribose 5-phosphate <=> D-Glyceraldehyde 3-phosphate + Acetaldehyde (R01066, EC 4.1.2.4). Catalysed by deoxyribose-phosphate aldolase: B5P37_04740.
  Deoxyribose <=> 2-Deoxy-D-ribose 5-phosphate. 2-Deoxy-D-ribose 5-phosphate + ADP <=> Deoxyribose + ATP (R02750, EC 2.7.1.15). Catalysed by ribokinase: B5P37_05100.

[Modules complete in this genome]
  Pentose phosphate pathway (Pentose phosphate cycle) (M00004)
  PRPP biosynthesis, ribose-5P => PRPP (M00005)
  Pentose phosphate pathway, oxidative phase, glucose-6P => ribulose-5P (M00006)
  Pentose phosphate pathway, non-oxidative phase, fructose-6P => ribose-5P (M00007)
